Coenzyme metabolism > iron-sulfur cluster assembly machinery > plastidial SUF system > transfer phase > assembly factor (IBA57)
Actinidia chinensis, MapMan bin assignment (PLAZA 5.0)

Identifier: 7.11.1.2.4
Parent bin: Coenzyme metabolism > iron-sulfur cluster assembly machinery > plastidial SUF system > transfer phase

Genes assigned to this bin (2):
- Actinidia30531
- Actinidia39033
